Sterol Biosynthesis in Mycoplasma gallinarum DSM 19816
Subsystem of EMBL GEMs Mycoplasma gallinarum DSM 19816, a genome-scale metabolic model of Mycoplasma gallinarum DSM 19816. It holds 3 reactions.
The model file names no subsystems; reactions are grouped by the subsystem or pathway that their identifiers have in BiGG, VMH, KEGG or MetaCyc, so a group may be only a fragment of its pathway.

- UTP + R Mevalonate → H+ + UDP + R 5 Phosphomevalonate in the cytosol. Mevalonate kinase  utp (EC 2.7.1.36), no gene assigned.
- ATP + R 5 Phosphomevalonate → ADP + R 5 Diphosphomevalonate in the cytosol. Phosphomevalonate kinase (EC 2.7.4.2), no gene assigned.
- ATP + R 5 Diphosphomevalonate → ADP + CO2 + Isopentenyl diphosphate + Phosphate in the cytosol. Diphosphomevalonate decarboxylase (EC 4.1.1.33), no gene assigned.